MapMan bin: Chromatin organisation > post-translational histone modification > histone lysine methylation > AOD group histone demethylase activities > lysine-specific demethylase (LDL3)
Species: Brassica napus
Database: MapMan bin assignment (PLAZA 5.0)
Identifier: 12.3.3.7.2
Parent bin: Chromatin organisation > post-translational histone modification > histone lysine methylation > AOD group histone demethylase activities

Genes assigned to this bin (1):
- A08p12280
